One subsystem of EMBL GEMs Hydrogenovibrio halophilus DSM 15072, a genome-scale metabolic model of Hydrogenovibrio halophilus DSM 15072: 19 reactions and 18 genes.
The model file names no subsystems; reactions are grouped by the subsystem or pathway that their identifiers have in BiGG, VMH, KEGG or MetaCyc, so a group may be only a fragment of its pathway.

reaction | equation | compartment | EC | gene rule | PMID
Adenylosuccinate synthase | L-Aspartate + GTP + IMP => N6-(1,2-Dicarboxyethyl)-AMP + GDP + 2 H+ + Phosphate | cytosol | 6.3.4.4 | WP_019896466.1 | -
Adenylsuccinate lyase | N6-(1,2-Dicarboxyethyl)-AMP <=> AMP + Fumarate | cytosol | 4.3.2.2 | WP_019896240.1 | -
Adenylosuccinate lyase | (S)-2-[5-Amino-1-(5-phospho-D-ribosyl)imidazole-4-carboxamido]succinate <=> 5-Amino-1-(5-Phospho-D-ribosyl)imidazole-4-carboxamide + Fumarate | cytosol | 4.3.2.2 | WP_019896240.1 | -
Phosphoribosylaminoimidazolecarboxamide formyltransferase | 10-Formyltetrahydrofolate + 5-Amino-1-(5-Phospho-D-ribosyl)imidazole-4-carboxamide <=> 5-Formamido-1-(5-phospho-D-ribosyl)imidazole-4-carboxamide + 5,6,7,8-Tetrahydrofolate | cytosol | 2.1.2.3 | WP_019895633.1 | -
IMP cyclohydrolase | H2O + IMP <=> 5-Formamido-1-(5-phospho-D-ribosyl)imidazole-4-carboxamide | cytosol | 3.5.4.10 | WP_019895633.1 | -
Phosphoribosylglycinamide formyltransferase | 10-Formyltetrahydrofolate + N1-(5-Phospho-D-ribosyl)glycinamide <=> N2-Formyl-N1-(5-phospho-D-ribosyl)glycinamide + H+ + 5,6,7,8-Tetrahydrofolate | cytosol | 2.1.2.2 | WP_019896492.1 | -
Phosphoribosylformylglycinamidine synthase | ATP + N2-Formyl-N1-(5-phospho-D-ribosyl)glycinamide + L-Glutamine + H2O => ADP + 2-(Formamido)-N1-(5-phospho-D-ribosyl)acetamidine + L-Glutamate + H+ + Phosphate | cytosol | 6.3.5.3 | WP_028485137.1 | -
Phosphoribosylaminoimidazole synthase | ATP + 2-(Formamido)-N1-(5-phospho-D-ribosyl)acetamidine => ADP + 5-amino-1-(5-phospho-D-ribosyl)imidazole + 2 H+ + Phosphate | cytosol | 6.3.3.1 | WP_019896491.1 | -
Aspartate carbamoyltransferase | L-Aspartate + Carbamoyl phosphate => N-Carbamoyl-L-aspartate + H+ + Phosphate | cytosol | 2.1.3.2 | WP_019895799.1 | -
Dihydroorotase | (S)-Dihydroorotate + H2O <=> N-Carbamoyl-L-aspartate + H+ | cytosol | 3.5.2.3 | WP_019894529.1 or WP_019895798.1 | -
CTP synthase (glutamine) | ATP + L-Glutamine + H2O + UTP => ADP + CTP + L-Glutamate + 2 H+ + Phosphate | cytosol | 6.3.4.2 | WP_019896376.1 | -
Dihydoorotic acid dehydrogenase  irreversible | (S)-Dihydroorotate + O2 => Hydrogen peroxide + Orotate | cytosol | 1.3.99.11 | - | -
Orotate phosphoribosyltransferase | Orotidine 5'-phosphate + Diphosphate <=> Orotate + 5-Phospho-alpha-D-ribose 1-diphosphate | cytosol | 2.4.2.10 | WP_019895660.1 | -
Glutamine phosphoribosyldiphosphate amidotransferase | L-Glutamine + H2O + 5-Phospho-alpha-D-ribose 1-diphosphate => L-Glutamate + Diphosphate + 5-Phospho-beta-D-ribosylamine | cytosol | 2.4.2.14 | WP_028485427.1 | -
Phosphoribosylglycinamide synthase | ATP + Glycine + 5-Phospho-beta-D-ribosylamine <=> ADP + N1-(5-Phospho-D-ribosyl)glycinamide + H+ + Phosphate | cytosol | 6.3.4.13 | WP_019895632.1 | -
IMP dehydrogenase | H2O + IMP + NAD+ => H+ + NADH + Xanthosine 5'-phosphate | cytosol | 1.1.1.205 | WP_019894369.1 or WP_019896168.1 | -
GMP synthase | ATP + L-Glutamine + H2O + Xanthosine 5'-phosphate => AMP + L-Glutamate + GMP + 2 H+ + Diphosphate | cytosol | 6.3.5.2 | WP_019894367.1 | -
Orotidine-5'-phosphate decarboxylase | H+ + Orotidine 5'-phosphate => CO2 + UMP | cytosol | 4.1.1.23 | WP_019896317.1 | -
Phosphoribosylaminoimidazolesuccinocarboxamide synthase | 5-amino-1-(5-phospho-D-ribosyl)imidazole-4-carboxylate + L-Aspartate + ATP => (S)-2-[5-Amino-1-(5-phospho-D-ribosyl)imidazole-4-carboxamido]succinate + ADP + H+ + Phosphate | cytosol | 6.3.2.6 | WP_019894859.1 | -

Subsystem: Purine and Pyrimidine Biosynthesis